Purine salvage in Aristophania vespae DM15PD

Genome GCF_022459015.1 (Alphaproteobacteria); 3 of 5 orthologous groups present.

- XapA, Purine nucleoside phosphorylase (COG0005; EC 2.4.2.1): DM15PD_RS08410 (WP_160618469.1, 294 aa)
- Apt, Adenine/guanine phosphoribosyltransferases (COG0503; EC 2.4.2.7): DM15PD_RS03620 (WP_160619067.1, 179 aa)
- Hpt1, Hypoxanthine phosphoribosyltransferase (COG2236; EC  2.4.2.8;EC 2.4.2.22): DM15PD_RS02120 (WP_272915912.1, 170 aa)
Not found in this genome: DeoD (COG0813), HptA (COG0634)
